Glycerophospholipid metabolism in Streptosporangium subroseum

Class: Membrane lipid metabolism. Proteins placed by automatic annotation (unreviewed entries).

Member: glycerol-3-phosphate dehydrogenase [NAD(P)(+)] (EC 1.1.1.94); glycerol-3-phosphate dehydrogenase (NAD(+)) (EC 1.1.1.8). Genes: gpsA (SAMN05216276_109314, A0A239P8J3)
  sn-glycerol 3-phosphate + NAD(+) = dihydroxyacetone phosphate + NADH + H(+) [RHEA:11092]
  sn-glycerol 3-phosphate + NADP(+) = dihydroxyacetone phosphate + NADPH + H(+) [RHEA:11096]
